Pathway: Base excision repair - Magnetospirillum sp. XM-1
KEGG pathway magx03410
Organism: Magnetospirillum sp. XM-1 (Prokaryotes > Bacteria > Alphaproteobacteria > Magnetospirillum)
Projected from a reference pathway through KEGG orthologs, so not all of it need apply to this organism.
Class: Genetic Information Processing > Replication and repair

Genes
* nth (XM1_0423): DNA glycosylase and apyrimidinic (AP) lyase (endonuclease III) [K10773; EC 3.2.2.-, 4.2.99.18]
* mutY (XM1_1334): adenine glycosylase mutY(A/G-specific adenine glycosylase MutY, bacterial form,15-276;NUDIX hydrolase domain-like,227-355) [K03575; EC 3.2.2.31]
* mutM (XM1_4789): Formamidopyrimidine-DNA glycosylase mutM [K10563; EC 3.2.2.23, 4.2.99.18]
* XM1_1270: Putative DNA-3-methyladenine glycosidase II(DNA glycosylase,109-291) [K01247; EC 3.2.2.21]
* tagA (XM1_3384): 3-methyladenine DNA glycosylase [K01246; EC 3.2.2.20]
* XM1_3071: conserved protein of unknown function(containing Uracil-DNA glycosylase-like domain.7-209) [K21929; EC 3.2.2.27]
* XM1_0728: putative DNA polymerases [K21929; EC 3.2.2.27]
* XM1_0867: putative Exodeoxyribonuclease III [K01142; EC 3.1.11.2]
* xthA (XM1_3299): Exonuclease III [K01142; EC 3.1.11.2]
* polA (XM1_0408): DNA polymerase I [K02335; EC 2.7.7.7]
* XM1_1594: putative ssDNA exonuclease, 5'--> 3'-specific(Bacterial RecJ exonuclease,41-586) [K07462; EC 3.1.-.-]
* ligA (XM1_1501): DNA ligase, NAD(+)-dependent [K01972; EC 6.5.1.2]
